Organism: Mus musculus (translated from human by orthology)
Evidence: text mining, prediction, high-throughput screens or automatic expansion of pathway diagrams; not curated as such by hand

Text-mined or predicted regulation:
Foxa1 (Hepatocyte nuclear factor 3-alpha) regulates transcription of [this gene product] [PAZAR, DoRothEA confidence D; PMID 21572391]
Transcription factors without a cited paper, each regulates transcription of [this gene product]: Atf3, Usf1, Usf2 [ENCODE-proximal]; E2f1, Esr1, Fos, Gata3, Tfap2c [PAZAR, DoRothEA confidence D]; Hes1 [ReMap, DoRothEA confidence D]; Tp53 [ARACNe-GTEx, PAZAR, DoRothEA confidence D]

Target: Washc5
Identifier: Q8C2E7
Protein name: WASH complex subunit 5